CTP biosynthesis via de novo pathway in Alteraurantiacibacter aquimixticola

Class: Pyrimidine metabolism. Proteins placed by automatic annotation (unreviewed entries).

Sub-pathway: UDP from UMP (UMPK route)
Step 1 of 1: UMP kinase (EC 2.7.4.22). Genes: pyrH (E5222_05745, A0A4T3F458)
  UMP + ATP = UDP + ADP [RHEA:24400]

Sub-pathway: CTP from UDP
Step 2 of 2: CTP synthase (glutamine hydrolyzing) (EC 6.3.4.2). Genes: pyrG (E5222_07530, A0A4T3F3Q2)
  UTP + L-glutamine + ATP + H2O = CTP + L-glutamate + ADP + phosphate + 2 H(+) [RHEA:26426]
  L-glutamine + H2O = L-glutamate + NH4(+) [RHEA:15889]
  UTP + NH4(+) + ATP = CTP + ADP + phosphate + 2 H(+) [RHEA:16597]
